D-Amino acid metabolism - Zhouia spongiae
KEGG pathway zsp00470
Organism: Zhouia spongiae (Prokaryotes > Bacteria > Bacteroidota > Zhouia)
Derived from the reference map by orthology, which does not show that the pathway is active here.
Class: Metabolism > Metabolism of other amino acids

## Hydroxyproline degradation, trans-4-hydroxy-L-proline => 2-oxoglutarate (module M00948, partly present)
Step 1: Hydroxyproline <=> cis-4-Hydroxy-D-proline (R03296, EC 5.1.1.8). Catalysed by 4-hydroxyproline epimerase: MQE36_11965.
Step 2: cis-4-Hydroxy-D-proline => 1-Pyrroline-4-hydroxy-2-carboxylate. Reaction R11428. No gene is listed for this step.
Step 3: 1-Pyrroline-4-hydroxy-2-carboxylate => 2,5-Dioxopentanoate. 1-Pyrroline-4-hydroxy-2-carboxylate + H2O <=> 2,5-Dioxopentanoate + Ammonia (R02280, EC 3.5.4.22). Catalysed by 1-pyrroline-4-hydroxy-2-carboxylate deaminase: MQE36_11955.
Step 4: 2,5-Dioxopentanoate => 2-Oxoglutarate. 2,5-Dioxopentanoate + NADP+ + H2O <=> 2-Oxoglutarate + NADPH + H+ (R00264, EC 1.2.1.26). Catalysed by 2,5-dioxopentanoate dehydrogenase: MQE36_11960.

## Further reactions
* D-Ornithine <=> 5-Amino-2-oxopentanoic acid. D-Ornithine + 2-Oxo acid <=> 5-Amino-2-oxopentanoic acid + D-Amino acid (R02459, EC 2.6.1.21). Catalysed by D-alanine transaminase: MQE36_03850.
* D-Arginine <=> 5-Guanidino-2-oxopentanoate. D-Arginine + 2-Oxo acid <=> 5-Guanidino-2-oxopentanoate + D-Amino acid (R02924, EC 2.6.1.21). Catalysed by D-alanine transaminase: MQE36_03850.
* D-Alanine <=> Pyruvate. D-Alanine + 2-Oxoglutarate <=> Pyruvate + D-Glutamate (R01148, EC 2.6.1.21). Catalysed by D-alanine transaminase: MQE36_03850.
* D-Alanine => D-Alanyl-D-alanine. ATP + 2 D-Alanine <=> ADP + Orthophosphate + D-Alanyl-D-alanine (R01150, EC 6.3.2.4). Catalysed by D-alanine-D-alanine ligase: MQE36_01155.
* D-Alanine <=> Pyruvate. D-Amino acid + Pyruvate <=> 2-Oxo acid + D-Alanine (R01344, EC 2.6.1.21). Catalysed by D-alanine transaminase: MQE36_03850.
* L-Aspartate <=> D-Aspartate (R00491, EC 5.1.1.13). Catalysed by aspartate racemase: MQE36_07795.
* D-Glutamate => UDP-N-acetylmuramoyl-L-alanyl-D-glutamate. ATP + UDP-N-acetylmuramoyl-L-alanine + D-Glutamate <=> ADP + Orthophosphate + UDP-N-acetylmuramoyl-L-alanyl-D-glutamate (R02783, EC 6.3.2.9). Catalysed by UDP-N-acetylmuramoylalanine--D-glutamate ligase: murD (MQE36_01800).
* N-Acetyl-D-glutamate <=> N-Acetyl-L-glutamate (R13097, EC 5.1.1.25). Catalysed by L-Ala-D/L-Glu epimerase / N-acetyl-D-glutamate racemase: MQE36_02190, MQE36_16795.
* L-Glutamate <=> D-Glutamate (R00260, EC 5.1.1.3). Catalysed by glutamate racemase: murI (MQE36_02090).
* D-Phenylalanine => Phenylpyruvate. D-Phenylalanine + H2O + Quinone <=> Phenylpyruvate + Ammonia + Hydroquinone (R01374, EC 1.4.5.1). Catalysed by D-amino-acid dehydrogenase: MQE36_11970.
* D-Phenylalanine <=> Phenylpyruvate. D-Phenylalanine + 2-Oxoglutarate <=> Phenylpyruvate + D-Glutamate (R01582, EC 2.6.1.21). Catalysed by D-alanine transaminase: MQE36_03850.
* LL-2,6-Diaminoheptanedioate <=> meso-2,6-Diaminoheptanedioate (R02735, EC 5.1.1.7). Catalysed by diaminopimelate epimerase: dapF (MQE36_14310).
* meso-2,6-Diaminoheptanedioate => L-Lysine. meso-2,6-Diaminoheptanedioate <=> L-Lysine + CO2 (R00451, EC 4.1.1.20). Catalysed by diaminopimelate decarboxylase: lysA (MQE36_00365).
* D-Lysine => 6-Amino-2-oxohexanoate. D-Lysine + 2-Oxo acid <=> 6-Amino-2-oxohexanoate + D-Amino acid (R02851, EC 2.6.1.21). Catalysed by D-alanine transaminase: MQE36_03850.

## Compounds on the reference map, across all species
Pyruvate; L-Glutamate; 2-Oxoglutarate; Oxaloacetate; Glycine; L-Alanine; L-Lysine; L-Aspartate; L-Arginine; L-Glutamine; L-Serine; L-Methionine; L-Ornithine; L-Phenylalanine; Acetaldehyde; L-Cysteine; D-Alanine; Putrescine; L-Histidine; L-Proline; Phenylpyruvate; L-Threonine; D-Glutamate; D-Aspartate; 5-Aminopentanoate; 2,5-Dioxopentanoate; D-Ornithine; N-Acetyl-L-glutamate; LL-2,6-Diaminoheptanedioate; meso-2,6-Diaminoheptanedioate; UDP-N-acetylmuramoyl-L-alanyl-D-glutamate; D-Lysine; D-Serine; D-Proline; D-Arginine; D-Cysteine; D-Glutamine; D-Threonine; D-Methionine; D-Alanyl-D-alanine; 5-Amino-2-oxopentanoic acid; Hydroxyproline; 4-Methylthio-2-oxobutanoic acid; Bacitracin; Cadaverine; D-Lombricine; 5-Oxo-D-proline; D-Phenylalanine; N-Phospho-D-lombricine; 6-Amino-2-oxohexanoate; 2-Amino-4-oxopentanoic acid; cis-4-Hydroxy-D-proline; 1-Pyrroline-2-carboxylate; 5-Guanidino-2-oxopentanoate; 5-D-Glutamyl-D-glutamyl-peptide; (2R,4S)-2,4-Diaminopentanoate; O-D-Alanyl-poly(ribitol phosphate); 1-Pyrroline-4-hydroxy-2-carboxylate; D-Alanyl-alanyl-poly(glycerolphosphate); (2R,5S)-2,5-Diaminohexanoate; N-Acetyl-D-phenylalanine; 2-Amino-5-oxohexanoate; Linatine; 2-Oxo-4-hydroxy-5-aminovalerate; Pyrrole-2-carboxylate; D-Histidine; Staphylopine; (2S)-2-Amino-4-{[(1R)-1-carboxy-2-(1H-imidazol-4-yl)ethyl]amino}butanoate; N-Acetyl-D-glutamate

## Related pathways
* Glycolysis / Gluconeogenesis; Citrate cycle (TCA cycle); Alanine, aspartate and glutamate metabolism; Glycine, serine and threonine metabolism; Cysteine and methionine metabolism; Lysine biosynthesis; Lysine degradation; Arginine and proline metabolism; Histidine metabolism; Phenylalanine metabolism; Peptidoglycan biosynthesis; Pyruvate metabolism
